Path2Models BMID000000141467: Tetracycline biosynthesis
Organism: Takifugu rubripes
1 reaction and 2 genes.
The model assigns no subsystems; reactions are grouped by the KEGG pathway of their KEGG reaction, so a group may be only a fragment of its pathway. Arrows are two-way because the pipeline did not curate directions.

- H(+) + malonyl-CoA(5-) + ADP + phosphate <=> acetyl-CoA(4-) + ATP + bicarbonate in the intracellular. Acetyl-CoA:carbon-dioxide ligase (ADP-forming) (EC 6.4.1.2), encoded by acaca or acacb.